N-acetylneuraminate metabolism in Neotamlana sedimentorum

Class: Amino-sugar metabolism. Proteins placed by automatic annotation (unreviewed entries).

Member: N-acylneuraminate cytidylyltransferase (EC 2.7.7.43). Genes: PW52_09365 (A0A0D7W9V0)
  an N-acylneuraminate + CTP = a CMP-N-acyl-beta-neuraminate + diphosphate [RHEA:11344]
